One subsystem of Paraburkholderia_fungorum_MAG_07_testmultiplegenomes (TheMEMOLab/SalmonMicrobialGenomeAtlas_SMGA), a genome-scale metabolic model of Paraburkholderia fungorum: 13 reactions and 45 genes.
The model file names no subsystems; reactions are grouped by the subsystem or pathway that their identifiers have in BiGG, VMH, KEGG or MetaCyc, so a group may be only a fragment of its pathway.

1. Methylmalonyl CoA CoA carbonylmutase, EC 5.4.99.2
   Succinyl-CoA => mmcoa_R  (cytosol)
   Genes: Paraburkholderia_fungorum_MAG_07__testmultiplegenomes.RAST.CDS.5656

2. acetyl CoA propanoyl CoA 2 C acetyltransferase, EC 2.3.1.16, 2.3.1.9
   Acetyl-CoA + Propanoyl-CoA <=> CoA + 2-Methyl-3-acetoacetyl-CoA  (cytosol)
   Genes: (Paraburkholderia_fungorum_MAG_07__testmultiplegenomes.RAST.CDS.1542 or Paraburkholderia_fungorum_MAG_07__testmultiplegenomes.RAST.CDS.3361 or Paraburkholderia_fungorum_MAG_07__testmultiplegenomes.RAST.CDS.988 or Paraburkholderia_fungorum_MAG_07__testmultiplegenomes.RAST.CDS.1575 or Paraburkholderia_fungorum_MAG_07__testmultiplegenomes.RAST.CDS.3360 or Paraburkholderia_fungorum_MAG_07__testmultiplegenomes.RAST.CDS.1621 or Paraburkholderia_fungorum_MAG_07__testmultiplegenomes.RAST.CDS.367 or Paraburkholderia_fungorum_MAG_07__testmultiplegenomes.RAST.CDS.5886 or Paraburkholderia_fungorum_MAG_07__testmultiplegenomes.RAST.CDS.7992 or Paraburkholderia_fungorum_MAG_07__testmultiplegenomes.RAST.CDS.3354 or Paraburkholderia_fungorum_MAG_07__testmultiplegenomes.RAST.CDS.5175) or Paraburkholderia_fungorum_MAG_07__testmultiplegenomes.RAST.CDS.6023

3. 2S 3S 3 hydroxy 2 methylbutanoyl CoA NAD plus oxidoreductase, EC 1.1.1.178, 1.1.1.35
   NAD+ + (S)-3-Hydroxy-2-methylbutyryl-CoA <=> H+ + NADH + 2-Methyl-3-acetoacetyl-CoA  (cytosol)
   Genes: Paraburkholderia_fungorum_MAG_07__testmultiplegenomes.RAST.CDS.9393 or Paraburkholderia_fungorum_MAG_07__testmultiplegenomes.RAST.CDS.8137 or Paraburkholderia_fungorum_MAG_07__testmultiplegenomes.RAST.CDS.1543 or Paraburkholderia_fungorum_MAG_07__testmultiplegenomes.RAST.CDS.368 or Paraburkholderia_fungorum_MAG_07__testmultiplegenomes.RAST.CDS.1378 or Paraburkholderia_fungorum_MAG_07__testmultiplegenomes.RAST.CDS.7270 or Paraburkholderia_fungorum_MAG_07__testmultiplegenomes.RAST.CDS.4301

4. L Leucine 2 oxoglutarate aminotransferase, EC 2.6.1.42, 2.6.1.6, 2.6.1.67
   2-Oxoglutarate + L-Leucine <=> L-Glutamate + 4-Methyl-2-oxopentanoate  (cytosol)
   Genes: Paraburkholderia_fungorum_MAG_07__testmultiplegenomes.RAST.CDS.6434

5. L Valine 2 oxoglutarate aminotransferase, EC 2.6.1.42, 2.6.1.6
   2-Oxoglutarate + L-Valine <=> L-Glutamate + 3-Methyl-2-oxobutanoate  (cytosol)
   Genes: Paraburkholderia_fungorum_MAG_07__testmultiplegenomes.RAST.CDS.6434

6. L Isoleucine 2 oxoglutarate aminotransferase, EC 2.6.1.42
   2-Oxoglutarate + L-Isoleucine <=> L-Glutamate + (S)-3-Methyl-2-oxopentanoate  (cytosol)
   Genes: Paraburkholderia_fungorum_MAG_07__testmultiplegenomes.RAST.CDS.6434

7. S 3 Hydroxy 3 methylglutaryl CoA hydro lyase trans 3 methylglutaconyl CoA forming, EC 4.2.1.18
   Hydroxymethylglutaryl CoA <=> H2O + 3-Methylglutaconyl-CoA  (cytosol)
   Genes: Paraburkholderia_fungorum_MAG_07__testmultiplegenomes.RAST.CDS.2626 or Paraburkholderia_fungorum_MAG_07__testmultiplegenomes.RAST.CDS.5451

8. 3 methylbutanoyl CoA acceptor 2 3 oxidoreductase, EC 1.3.8.4, 1.3.99.10, 1.3.99.3
   FADH2 + 3-Methylbut-2-enoyl-CoA => H+ + FAD + Isovaleryl-CoA  (cytosol)
   Genes: Paraburkholderia_fungorum_MAG_07__testmultiplegenomes.RAST.CDS.2624

9. 3 Methylcrotonoyl CoA carbon dioxide ligase ADP forming, EC 6.4.1.4
   ATP + Bicarbonate + 3-Methylbut-2-enoyl-CoA => H+ + ADP + Phosphate + 3-Methylglutaconyl-CoA  (cytosol)
   Genes: Paraburkholderia_fungorum_MAG_07__testmultiplegenomes.RAST.CDS.2627 or Paraburkholderia_fungorum_MAG_07__testmultiplegenomes.RAST.CDS.2625

10. L Alanine 3 oxopropanoate aminotransferase, EC 2.6.1.18
   L-Alanine + 2-Methyl-3-oxopropanoate <=> Pyruvate + 3aib_L  (cytosol)
   Genes: Paraburkholderia_fungorum_MAG_07__testmultiplegenomes.RAST.CDS.7195 or Paraburkholderia_fungorum_MAG_07__testmultiplegenomes.RAST.CDS.4906 or Paraburkholderia_fungorum_MAG_07__testmultiplegenomes.RAST.CDS.2737

11. 2S 3S 3 Hydroxy 2 methylbutanoyl CoA hydro liase, EC 4.2.1.17
   (S)-3-Hydroxy-2-methylbutyryl-CoA <=> H2O + Trans-2-Methylbut-2-enoyl-CoA  (cytosol)
   Genes: Paraburkholderia_fungorum_MAG_07__testmultiplegenomes.RAST.CDS.9336 or Paraburkholderia_fungorum_MAG_07__testmultiplegenomes.RAST.CDS.4301 or Paraburkholderia_fungorum_MAG_07__testmultiplegenomes.RAST.CDS.1324 or Paraburkholderia_fungorum_MAG_07__testmultiplegenomes.RAST.CDS.1375 or Paraburkholderia_fungorum_MAG_07__testmultiplegenomes.RAST.CDS.5452 or Paraburkholderia_fungorum_MAG_07__testmultiplegenomes.RAST.CDS.8137 or Paraburkholderia_fungorum_MAG_07__testmultiplegenomes.RAST.CDS.7241 or Paraburkholderia_fungorum_MAG_07__testmultiplegenomes.RAST.CDS.368 or Paraburkholderia_fungorum_MAG_07__testmultiplegenomes.RAST.CDS.5863 or Paraburkholderia_fungorum_MAG_07__testmultiplegenomes.RAST.CDS.5373 or Paraburkholderia_fungorum_MAG_07__testmultiplegenomes.RAST.CDS.6022 or Paraburkholderia_fungorum_MAG_07__testmultiplegenomes.RAST.CDS.3380 or Paraburkholderia_fungorum_MAG_07__testmultiplegenomes.RAST.CDS.1528 or Paraburkholderia_fungorum_MAG_07__testmultiplegenomes.RAST.CDS.9318 or Paraburkholderia_fungorum_MAG_07__testmultiplegenomes.RAST.CDS.3365 or Paraburkholderia_fungorum_MAG_07__testmultiplegenomes.RAST.CDS.1513 or Paraburkholderia_fungorum_MAG_07__testmultiplegenomes.RAST.CDS.7881 or Paraburkholderia_fungorum_MAG_07__testmultiplegenomes.RAST.CDS.7245

12. S 3 Hydroxyisobutyryl CoA hydro lyase, EC 4.2.1.17
   H2O + 2-Methylprop-2-enoyl-CoA <=> (S)-3-Hydroxyisobutyryl-CoA  (cytosol)
   Genes: Paraburkholderia_fungorum_MAG_07__testmultiplegenomes.RAST.CDS.1324 or Paraburkholderia_fungorum_MAG_07__testmultiplegenomes.RAST.CDS.4301 or Paraburkholderia_fungorum_MAG_07__testmultiplegenomes.RAST.CDS.9336 or Paraburkholderia_fungorum_MAG_07__testmultiplegenomes.RAST.CDS.1375 or Paraburkholderia_fungorum_MAG_07__testmultiplegenomes.RAST.CDS.8137 or Paraburkholderia_fungorum_MAG_07__testmultiplegenomes.RAST.CDS.5452 or Paraburkholderia_fungorum_MAG_07__testmultiplegenomes.RAST.CDS.6022 or Paraburkholderia_fungorum_MAG_07__testmultiplegenomes.RAST.CDS.5863 or Paraburkholderia_fungorum_MAG_07__testmultiplegenomes.RAST.CDS.368 or Paraburkholderia_fungorum_MAG_07__testmultiplegenomes.RAST.CDS.5373 or Paraburkholderia_fungorum_MAG_07__testmultiplegenomes.RAST.CDS.3380 or Paraburkholderia_fungorum_MAG_07__testmultiplegenomes.RAST.CDS.7241 or Paraburkholderia_fungorum_MAG_07__testmultiplegenomes.RAST.CDS.7881 or Paraburkholderia_fungorum_MAG_07__testmultiplegenomes.RAST.CDS.7245 or Paraburkholderia_fungorum_MAG_07__testmultiplegenomes.RAST.CDS.3365 or Paraburkholderia_fungorum_MAG_07__testmultiplegenomes.RAST.CDS.9318 or Paraburkholderia_fungorum_MAG_07__testmultiplegenomes.RAST.CDS.1513 or Paraburkholderia_fungorum_MAG_07__testmultiplegenomes.RAST.CDS.1528

13. S 3 Hydroxyisobutyryl CoA hydrolase, EC 3.1.2.4
   H2O + (S)-3-Hydroxyisobutyryl-CoA => H+ + CoA + 3-Hydroxy-2-methylpropanoate  (cytosol)
   Genes: Paraburkholderia_fungorum_MAG_07__testmultiplegenomes.RAST.CDS.3930

Genes: Paraburkholderia_fungorum_MAG_07__testmultiplegenomes.RAST.CDS.5656, Paraburkholderia_fungorum_MAG_07__testmultiplegenomes.RAST.CDS.1542, Paraburkholderia_fungorum_MAG_07__testmultiplegenomes.RAST.CDS.3361, Paraburkholderia_fungorum_MAG_07__testmultiplegenomes.RAST.CDS.988, Paraburkholderia_fungorum_MAG_07__testmultiplegenomes.RAST.CDS.1575, Paraburkholderia_fungorum_MAG_07__testmultiplegenomes.RAST.CDS.3360, Paraburkholderia_fungorum_MAG_07__testmultiplegenomes.RAST.CDS.1621, Paraburkholderia_fungorum_MAG_07__testmultiplegenomes.RAST.CDS.367, Paraburkholderia_fungorum_MAG_07__testmultiplegenomes.RAST.CDS.5886, Paraburkholderia_fungorum_MAG_07__testmultiplegenomes.RAST.CDS.7992, Paraburkholderia_fungorum_MAG_07__testmultiplegenomes.RAST.CDS.3354, Paraburkholderia_fungorum_MAG_07__testmultiplegenomes.RAST.CDS.5175, Paraburkholderia_fungorum_MAG_07__testmultiplegenomes.RAST.CDS.6023, Paraburkholderia_fungorum_MAG_07__testmultiplegenomes.RAST.CDS.6434, Paraburkholderia_fungorum_MAG_07__testmultiplegenomes.RAST.CDS.2626, Paraburkholderia_fungorum_MAG_07__testmultiplegenomes.RAST.CDS.5451, Paraburkholderia_fungorum_MAG_07__testmultiplegenomes.RAST.CDS.2624, Paraburkholderia_fungorum_MAG_07__testmultiplegenomes.RAST.CDS.2627, Paraburkholderia_fungorum_MAG_07__testmultiplegenomes.RAST.CDS.2625, Paraburkholderia_fungorum_MAG_07__testmultiplegenomes.RAST.CDS.7195, Paraburkholderia_fungorum_MAG_07__testmultiplegenomes.RAST.CDS.4906, Paraburkholderia_fungorum_MAG_07__testmultiplegenomes.RAST.CDS.2737, Paraburkholderia_fungorum_MAG_07__testmultiplegenomes.RAST.CDS.9393, Paraburkholderia_fungorum_MAG_07__testmultiplegenomes.RAST.CDS.8137, Paraburkholderia_fungorum_MAG_07__testmultiplegenomes.RAST.CDS.1543, Paraburkholderia_fungorum_MAG_07__testmultiplegenomes.RAST.CDS.368, Paraburkholderia_fungorum_MAG_07__testmultiplegenomes.RAST.CDS.1378, Paraburkholderia_fungorum_MAG_07__testmultiplegenomes.RAST.CDS.7270, Paraburkholderia_fungorum_MAG_07__testmultiplegenomes.RAST.CDS.4301, Paraburkholderia_fungorum_MAG_07__testmultiplegenomes.RAST.CDS.9336, Paraburkholderia_fungorum_MAG_07__testmultiplegenomes.RAST.CDS.1324, Paraburkholderia_fungorum_MAG_07__testmultiplegenomes.RAST.CDS.1375, Paraburkholderia_fungorum_MAG_07__testmultiplegenomes.RAST.CDS.5452, Paraburkholderia_fungorum_MAG_07__testmultiplegenomes.RAST.CDS.7241, Paraburkholderia_fungorum_MAG_07__testmultiplegenomes.RAST.CDS.5863, Paraburkholderia_fungorum_MAG_07__testmultiplegenomes.RAST.CDS.5373, Paraburkholderia_fungorum_MAG_07__testmultiplegenomes.RAST.CDS.6022, Paraburkholderia_fungorum_MAG_07__testmultiplegenomes.RAST.CDS.3380, Paraburkholderia_fungorum_MAG_07__testmultiplegenomes.RAST.CDS.1528, Paraburkholderia_fungorum_MAG_07__testmultiplegenomes.RAST.CDS.9318, Paraburkholderia_fungorum_MAG_07__testmultiplegenomes.RAST.CDS.3365, Paraburkholderia_fungorum_MAG_07__testmultiplegenomes.RAST.CDS.1513, Paraburkholderia_fungorum_MAG_07__testmultiplegenomes.RAST.CDS.7881, Paraburkholderia_fungorum_MAG_07__testmultiplegenomes.RAST.CDS.7245, Paraburkholderia_fungorum_MAG_07__testmultiplegenomes.RAST.CDS.3930

Subsystem: Valine, leucine and isoleucine degradation